EMBL GEMs Chryseobacterium polytrichastri DSM 26899: Alternate Carbon Metabolism
Organism: Chryseobacterium polytrichastri DSM 26899
84 reactions and 63 genes.
The model file names no subsystems; reactions are grouped by the subsystem or pathway that their identifiers have in BiGG, VMH, KEGG or MetaCyc, so a group may be only a fragment of its pathway.

reaction | equation | compartment | EC | gene rule | PMID
2-dehydro-D-gluconate reductase (NADH) | H+ + Nicotinamide adenine dinucleotide - reduced + 2-Dehydro-D-gluconate => D-Gluconate + Nicotinamide adenine dinucleotide | cytosol | - | WP_073293038.1 | -
5-dehydro-D-gluconate reductase | 5-Dehydro-D-gluconate + H+ + Nicotinamide adenine dinucleotide phosphate - reduced <=> D-Gluconate + Nicotinamide adenine dinucleotide phosphate | cytosol | 1.1.1.69 | WP_073296460.1 | -
Arabinose-5-phosphate isomerase | D-Ribulose 5-phosphate <=> D-Arabinose 5-phosphate | cytosol | 5.3.1.13 | WP_073290812.1 | -
Alpha-amylase | 1,4-alpha-D-glucan => Maltohexaose | cytosol | - | WP_073291394.1 or WP_073293319.1 | -
Amylomaltase (maltohexaose) | Maltose + Maltohexaose => D-Glucose + Maltoheptaose | cytosol | 2.4.1.25 | WP_073295888.1 | -
Xylose isomerase | D-Glucose <=> D-Fructose | cytosol | 5.3.1.5 | WP_073295551.1 | -
Hexokinase (D-fructose:ATP) | ATP + D-Fructose => ADP + D-Fructose 6-phosphate + H+ | cytosol | 2.7.1.4 | WP_073296649.1 | -
D-fructose 6-phosphate phosphatase | D-Fructose 6-phosphate + H2O => D-Fructose + Phosphate | cytosol | - | WP_073295599.1 | -
Mannose-6-phosphate isomerase | D-Mannose 6-phosphate <=> D-Fructose 6-phosphate | cytosol | 5.3.1.8 | WP_073291533.1 or WP_073292459.1 or WP_083547157.1 | -
Maltodextrin glucosidase (maltoheptaose) | H2O + Maltoheptaose => D-Glucose + Maltohexaose | cytosol | 3.2.1.20 | WP_073294764.1 | -
Maltodextrin glucosidase (maltohexaose) | H2O + Maltohexaose => D-Glucose + Maltopentaose | cytosol | 3.2.1.20 | WP_073294764.1 | -
Amylomaltase (maltopentaose) | Maltose + Maltopentaose => D-Glucose + Maltohexaose | cytosol | 2.4.1.25 | WP_073295888.1 | -
Maltodextrin glucosidase (maltopentaose) | H2O + Maltopentaose => D-Glucose + Maltotetraose | cytosol | 3.2.1.74 | WP_073294764.1 | -
Amylomaltase (maltotetraose) | Maltose + Maltotetraose => D-Glucose + Maltopentaose | cytosol | 2.4.1.25 | WP_073295888.1 | -
Maltodextrin glucosidase (maltotetraose) | H2O + Maltotetraose => D-Glucose + Maltotriose | cytosol | - | WP_073294764.1 | -
Amylomaltase (maltotriose) | Maltose + Maltotriose => D-Glucose + Maltotetraose | cytosol | 2.4.1.25 | WP_073295888.1 | -
Maltodextrin glucosidase (maltotriose) | H2O + Maltotriose => D-Glucose + Maltose | cytosol | 3.2.1.20 | WP_073294764.1 | -
Maltose trehalose isomerase | Trehalose <=> Maltose | cytosol | 5.4.99.16 | - | -
N-acetylmuramate 6-phosphate hydrolase | N-acetylmuramate 6-phosphate + H2O => N-Acetyl-D-glucosamine 6-phosphate + D-Lactate | cytosol | 4.2.1.126 | - | -
Alcohol dehydrogenase (glycerol) | D-Glyceraldehyde + H+ + Nicotinamide adenine dinucleotide - reduced <=> Glycerol + Nicotinamide adenine dinucleotide | cytosol | 1.1.1.72 | WP_073297905.1 | -
Glycerol kinase | ATP + Glycerol => ADP + Glycerol 3-phosphate + H+ | cytosol | 2.7.1.30 | WP_073297724.1 | -
Glycerol-3-phosphate dehydrogenase (NADP) | Glycerol 3-phosphate + Nicotinamide adenine dinucleotide phosphate <=> Dihydroxyacetone phosphate + H+ + Nicotinamide adenine dinucleotide phosphate - reduced | cytosol | 1.1.1.94 | WP_073292412.1 | -
Alkaline phosphatase | Dihydroxyacetone phosphate + H2O => Dihydroxyacetone + Phosphate | cytosol | 3.1.3.2 | WP_073297092.1 | -
Tagatose-bisphosphate aldolase | D-Tagatose 1,6-biphosphate <=> Dihydroxyacetone phosphate + Glyceraldehyde 3-phosphate | cytosol | 4.1.2.40 | - | -
Glycerol-3-phosphatase | Glycerol 3-phosphate + H2O => Glycerol + Phosphate | cytosol | 3.1.3.21 | WP_073295599.1 | -
Aldehyde dehydrogenase (propanal, NADP) | H2O + Nicotinamide adenine dinucleotide phosphate + Propanal => 2 H+ + Nicotinamide adenine dinucleotide phosphate - reduced + Propionate (n-C3:0) | cytosol | - | WP_073294800.1 | -
Acetate-CoA ligase (ADP-forming) | ATP + Coenzyme A + Propionate (n-C3:0) => ADP + Phosphate + Propanoyl-CoA | cytosol | 6.2.1.13 | WP_073290487.1 | -
Pyruvate synthase | 2-Oxobutanoate + Coenzyme A + Ferredoxin (oxidized form 4:2) <=> CO2 + H+ + Propanoyl-CoA + Ferredoxin (reduced form 4:2) | cytosol | - | - | -
Butyraldehyde:ferredoxin oxidoreductase | Butanal + H2O + Ferredoxin (oxidized form 4:2) <=> Butyrate (n-C4:0) + 3 H+ + Ferredoxin (reduced form 4:2) | cytosol | - | - | -
3-methyl-2-oxopentanoate dehydrogenase (ferredoxin) | (S)-3-Methyl-2-oxopentanoate + Coenzyme A + Ferredoxin (oxidized form 4:2) <=> CO2 + H+ + 2-Methylbutanoyl-CoA + Ferredoxin (reduced form 4:2) | cytosol | - | - | -
Altronate hydrolase | D-Altronate => 2-Dehydro-3-deoxy-D-gluconate + H2O | cytosol | 4.2.1.7 | WP_073296443.1 | -
2-dehydro-3-deoxygluconokinase | 2-Dehydro-3-deoxy-D-gluconate + ATP => 2-Dehydro-3-deoxy-D-gluconate 6-phosphate + ADP + H+ | cytosol | 2.7.1.45 | WP_073296454.1 | -
L-fucose isomerase | D Arabinose <=> D-Ribulose | cytosol | 5.3.1.3 | WP_073293573.1 | -
2,4-dihydroxyhept-2-ene-1,7-dioic acid aldolase | 2,4-Dihydroxyhept-2-enedioate => Pyruvate + Succinic semialdehyde | cytosol | 4.1.2.52 | - | -
Deoxyribokinase | ATP + Deoxyribose => 2-Deoxy-D-ribose 5-phosphate + ADP + H+ | cytosol | 2.7.1.15 | WP_073291588.1 | -
Deoxyribose-phosphate aldolase | 2-Deoxy-D-ribose 5-phosphate => Acetaldehyde + Glyceraldehyde 3-phosphate | cytosol | 4.1.2.4 | WP_073295322.1 | -
Aldehyde dehydrogenase (acetaldehyde, NAD) | Acetaldehyde + H2O + Nicotinamide adenine dinucleotide => Acetate + 2 H+ + Nicotinamide adenine dinucleotide - reduced | cytosol | 1.2.1.5 | WP_073289854.1 or WP_073293089.1 or WP_073293897.1 or WP_073294800.1 | -
Aldehyde dehydrogenase (acetaldehyde, NADP) | Acetaldehyde + H2O + Nicotinamide adenine dinucleotide phosphate => Acetate + 2 H+ + Nicotinamide adenine dinucleotide phosphate - reduced | cytosol | 1.2.1.5 | WP_073294800.1 | -
Phosphopentomutase 2 (deoxyribose) | 2-Deoxy-D-ribose 1-phosphate <=> 2-Deoxy-D-ribose 5-phosphate | cytosol | 5.4.2.7 | - | -
D(-)-tartrate dehydratase | D-tartrate => H2O + Oxaloacetate | cytosol | 4.2.1.81 | WP_073295914.1 | -
Fatty acid oxidation (Butanoyl-CoA ) | Butanoyl-CoA + Flavin adenine dinucleotide oxidized + H2O + Nicotinamide adenine dinucleotide => Acetoacetyl-CoA + Flavin adenine dinucleotide reduced + H+ + Nicotinamide adenine dinucleotide - reduced | cytosol | - | - | -
D-galactose 1-phosphatase | Alpha-D-Galactose 1-phosphate + H2O => D-Galactose + Phosphate | periplasm | 3.1.3.94 | WP_073293882.1 | -
Galactitol-1-phosphate dehydrogenase | Galactitol 1-phosphate + Nicotinamide adenine dinucleotide <=> H+ + Nicotinamide adenine dinucleotide - reduced + D-Tagatose 6-phosphate | cytosol | 1.1.1.251, 1.1.1. | - | -
Phosphofructokinase | ATP + D-Tagatose 6-phosphate => ADP + H+ + D-Tagatose 1,6-biphosphate | cytosol | 2.7.1.56 | WP_073295237.1 | -
Glucuronate isomerase (D-glucuronate) | D-Glucuronate <=> D-Fructuronate | cytosol | 5.3.1.12 | WP_073296457.1 | -
Mannonate oxidoreductase | D-Mannonate + Nicotinamide adenine dinucleotide <=> D-Fructuronate + H+ + Nicotinamide adenine dinucleotide - reduced | cytosol | 1.1.1.57 | WP_073291847.1 | -
Glucuronate isomerase (D-galacturonate) | D-Galacturonate <=> D-Tagaturonate | cytosol | 5.3.1.12 | WP_073296457.1 | -
Tagaturonate reductase | D-Altronate + Nicotinamide adenine dinucleotide <=> H+ + Nicotinamide adenine dinucleotide - reduced + D-Tagaturonate | cytosol | 1.1.1.58 | WP_073296446.1 | -
Hydroxypyruvate isomerase | Hydroxypyruvate <=> 2-Hydroxy-3-oxopropanoate | cytosol | 5.3.1.22 | WP_073296642.1 | -
Tartronate semialdehyde reductase | 2-Hydroxy-3-oxopropanoate + H+ + Nicotinamide adenine dinucleotide - reduced <=> (R)-Glycerate + Nicotinamide adenine dinucleotide | cytosol | 1.1.1.60 | - | -
Hydroxypyruvate reductase (NADH) | H+ + Hydroxypyruvate + Nicotinamide adenine dinucleotide - reduced => (R)-Glycerate + Nicotinamide adenine dinucleotide | cytosol | 1.1.1.81 | WP_073293038.1 or WP_073296901.1 | -
Hydroxypyruvate reductase (NADPH) | H+ + Hydroxypyruvate + Nicotinamide adenine dinucleotide phosphate - reduced => (R)-Glycerate + Nicotinamide adenine dinucleotide phosphate | cytosol | 1.1.1.81 | WP_073293038.1 | -
L-idonate 5-dehydrogenase | 5-Dehydro-D-gluconate + H+ + Nicotinamide adenine dinucleotide - reduced <=> L-Idonate + Nicotinamide adenine dinucleotide | cytosol | 1.1.1.366 | - | -
B-galactosidase | H2O + Lactose => D-Galactose + D-Glucose | cytosol | 3.2.1.23 | WP_073292220.1 or WP_073293059.1 or WP_073295581.1 | -
Galactokinase | ATP + D-Galactose <=> ADP + Alpha-D-Galactose 1-phosphate + H+ | cytosol | 2.7.1.6 | - | -
UDPglucose--hexose-1-phosphate uridylyltransferase | Alpha-D-Galactose 1-phosphate + UDPglucose <=> D-Glucose 1-phosphate + UDPgalactose | cytosol | 2.7.7.12 | - | -
Phosphoglucomutase | D-Glucose 1-phosphate <=> D-Glucose 6-phosphate | cytosol | 5.4.2.5 | WP_073292907.1 or WP_073296674.1 | -
UDPglucose 4-epimerase | UDPglucose <=> UDPgalactose | cytosol | 5.1.3.2 | WP_073290250.1 or WP_073290420.1 or WP_073291064.1 or WP_073291540.1 | -
B-galactosidase | H2O + Lactose => D-Galactose + D-Glucose | periplasm | 3.2.1.23 | WP_073293059.1 | -
Lactaldehyde dehydrogenase | H2O + L-Lactaldehyde + Nicotinamide adenine dinucleotide => 2 H+ + L-Lactate + Nicotinamide adenine dinucleotide - reduced | cytosol | 1.2.1.22 | WP_073294800.1 | -
Lacaldehyde reductase (S-propane-1,2-diol forming) | H+ + L-Lactaldehyde + Nicotinamide adenine dinucleotide - reduced <=> (S)-Propane-1,2-diol + Nicotinamide adenine dinucleotide | cytosol | 1.1.1.77 | WP_073293897.1 | -
Malate decarboxylating oxidoreductase (decarboxylating) | D-Malate + Nicotinamide adenine dinucleotide => CO2 + Nicotinamide adenine dinucleotide - reduced + Pyruvate | cytosol | 1.1.1.83 | - | -
Methylmalonyl-CoA mutase | Succinyl-CoA => (S)-Methylmalonyl-CoA | cytosol | - | WP_073292817.1 | -
Methylmalonyl-CoA epimerase | (R)-Methylmalonyl-CoA <=> (S)-Methylmalonyl-CoA | cytosol | 5.1.99.1 | WP_073293192.1 | -
Methylmalonyl-CoA mutase | Succinyl-CoA => (R)-Methylmalonyl-CoA | cytosol | 5.4.99.2 | WP_073290267.1 or WP_073292817.1 | -
D-mannonate hydrolyase | D-Mannonate => 2-Dehydro-3-deoxy-D-gluconate + H2O | cytosol | 4.2.1.8 | WP_073295559.1 | -
Phenylacetate-CoA ligase | ATP + Coenzyme A + Phenylacetic acid => AMP + Phenylacetyl-CoA + Diphosphate | cytosol | 6.2.1.30 | WP_083547275.1 | -
Ring 1,2-phenylacetyl-CoA epoxidase (NADPH) | H+ + Nicotinamide adenine dinucleotide phosphate - reduced + O2 + Phenylacetyl-CoA => H2O + Nicotinamide adenine dinucleotide phosphate + Ring 1,2-epoxyphenylacetyl-CoA | cytosol | - | WP_039364405.1 and WP_073289821.1 and WP_073296292.1 and WP_073296295.1 and WP_073296299.1 | -
Ring 1,2-epoxyphenylacetyl-CoA isomerase (oxepin-CoA forming) | Ring 1,2-epoxyphenylacetyl-CoA <=> 2-oxepin-2(3H)-ylideneacetyl-CoA | cytosol | - | WP_073296302.1 | -
Oxepin-CoA hydrolase/ 3-oxo-5,6-dehydrosuberyl-CoA semialdehyde dehydrogenase (NADP+) | 2-oxepin-2(3H)-ylideneacetyl-CoA + 2 H2O + Nicotinamide adenine dinucleotide phosphate => 3-oxo-5,6-dehydrosuberyl-CoA + 2 H+ + Nicotinamide adenine dinucleotide phosphate - reduced | cytosol | - | WP_073296328.1 | -
3-oxo-5,6-dehydrosuberyl-CoA thiolase | 3-oxo-5,6-dehydrosuberyl-CoA + Coenzyme A => 2,3-dehydroadipyl-CoA + Acetyl-CoA | cytosol | 2.3.1.223 | WP_073296302.1 and WP_073296316.1 | -
2,3-dehydroadipyl-CoA hydratase | 2,3-dehydroadipyl-CoA + H2O <=> (3S)-3-Hydroxyadipyl-CoA | cytosol | 4.2.1.17 | - | -
3-hydroxyadipyl-CoA dehydrogenase (NAD+) | (3S)-3-Hydroxyadipyl-CoA + Nicotinamide adenine dinucleotide <=> H+ + Nicotinamide adenine dinucleotide - reduced + 3-Oxoadipyl-CoA | cytosol | 1.1.1.35 | - | -
Phosphoglycolate phosphatase | 2-Phosphoglycolate + H2O => Glycolate + Phosphate | cytosol | 3.1.3.18 | WP_073291507.1 or WP_073292975.1 | -
Phosphomannomutase | D-Mannose 1-phosphate <=> D-Mannose 6-phosphate | cytosol | 5.4.2.8 | WP_073292459.1 or WP_073292982.1 or WP_073294121.1 | -
Mannose 6-phosphate phosphatase | H2O + D-Mannose 6-phosphate => D-Mannose + Phosphate | cytosol | - | WP_073295599.1 | -
Hexokinase (D-mannose:ATP) | ATP + D-Mannose => ADP + H+ + D-Mannose 6-phosphate | cytosol | 2.7.1.7 | - | -
Trehalose-6-phosphate hydrolase | H2O + Alpha,alpha'-Trehalose 6-phosphate => D-Glucose 6-phosphate + D-Glucose | cytosol | 3.2.1.93 | WP_073294764.1 | -
Alpha,alpha-trehalase | H2O + Trehalose => 2 D-Glucose | cytosol | 3.2.1.28 | WP_073294934.1 | -
Alpha,alpha-trehalase (periplasm) | H2O + Trehalose => 2 D-Glucose | periplasm | 3.2.1.28 | WP_073294934.1 | -
Xylose isomerase | D-Xylose <=> D-Xylulose | cytosol | 5.3.1.5 | WP_073295551.1 | -
Xylulokinase | ATP + D-Xylulose => ADP + H+ + D-Xylulose 5-phosphate | cytosol | 2.7.1.17 | WP_073295548.1 | -
Ribose 5-phosphate phosphatase | H2O + Alpha-D-Ribose 5-phosphate => Phosphate + D-Ribose | cytosol | - | WP_073295599.1 | -
Ribokinase | ATP + D-Ribose => ADP + H+ + Alpha-D-Ribose 5-phosphate | cytosol | 2.7.1.15 | WP_073291588.1 | -

Genes: WP_073293038.1, WP_073296460.1, WP_073290812.1, WP_073291394.1, WP_073293319.1, WP_073290487.1, WP_073297905.1, WP_073289854.1, WP_073293089.1, WP_073293897.1, WP_073294800.1, WP_073297092.1, WP_073296443.1, WP_073295888.1, WP_073293573.1, WP_073296454.1, WP_073291588.1, WP_073295322.1, WP_073295914.1, WP_073295599.1, WP_073292412.1, WP_073293882.1, WP_073297724.1, WP_073296457.1, WP_073296649.1, WP_073296642.1, WP_073296901.1, WP_073292220.1, WP_073293059.1, WP_073295581.1, WP_073291533.1, WP_073292459.1, WP_083547157.1, WP_073291847.1, WP_073294764.1, WP_073293192.1, WP_073292817.1, WP_073290267.1, WP_073295559.1, WP_073296328.1, WP_073296302.1, WP_073296316.1, WP_039364405.1, WP_073289821.1, WP_073296292.1, WP_073296295.1, WP_073296299.1, WP_083547275.1, WP_073295237.1, WP_073291507.1, WP_073292975.1, WP_073292907.1, WP_073296674.1, WP_073292982.1, WP_073294121.1, WP_073296446.1, WP_073294934.1, WP_073290250.1, WP_073290420.1, WP_073291064.1, WP_073291540.1, WP_073295551.1, WP_073295548.1